MapMan bin: Cell wall organisation > hemicellulose > heteromannan > modification and degradation > mannan O-acetyltransferase (MOAT)
Species: Carica papaya
Database: MapMan bin assignment (PLAZA 5.0)
Identifier: 21.2.3.2.1
Parent bin: Cell wall organisation > hemicellulose > heteromannan > modification and degradation

Genes assigned to this bin (1):
- Cpa.g.c29045.2
